Organism: Triticum turgidum
Source: MapMan bin assignment (PLAZA 5.0)

Genes assigned to this bin (2):
- TRITD7Av1G021120
- TRITD4Av1G240330

MapMan bin: RNA biosynthesis > RNA polymerase II-dependent transcription > transcription co-activation > TFIId complex > component TAF14
Identifier: 15.3.4.2.9
Parent bin: RNA biosynthesis > RNA polymerase II-dependent transcription > transcription co-activation > TFIId complex
